# Peroxisome - Bifidobacterium thermophilum
KEGG pathway btp04146
Organism: Bifidobacterium thermophilum (Prokaryotes > Bacteria > Actinomycetota > Bifidobacterium)
Projected from a reference pathway through KEGG orthologs, so not all of it need apply to this organism.
Class: Cellular Processes > Transport and catabolism

Peroxisomes are essential organelles that play a key role in redox signalling and lipid homeostasis. They contribute to many crucial metabolic processes such as fatty acid oxidation, biosynthesis of ether lipids and free radical detoxification. The biogenesis of peroxisomes starts with the early peroxins PEX3, PEX16 and PEX19 and proceeds via several steps. The import of membrane proteins into peroxisomes needs PEX19 for recognition, targeting and insertion via docking at PEX3. Matrix proteins in the cytosol are recognized by peroxisomal targeting signals (PTS) and transported to the docking complex at the peroxisomal membrane. Peroxisomes' deficiencies lead to severe and often fatal inherited peroxisomal disorders (PD). PDs are usually classified in two groups. The first group is disorders of peroxisome biogenesis which include Zellweger syndrome, and the second group is single peroxisomal enzyme deficiencies.

Genes
D805_1006: isocitrate dehydrogenase [K00031; EC 1.1.1.42]
D805_0984: long-chain-fatty-acid-CoA ligase [K01897; EC 6.2.1.3]
D805_1009: long-chain-fatty-acid--CoA ligase [K01897; EC 6.2.1.3]
D805_1107: long-chain-fatty-acid--CoA ligase [K01897; EC 6.2.1.3]
D805_0421: phosphohydrolase [K03426; EC 3.6.1.22]
